A KEGG organism pathway
Organism: Ochotona princeps (American pika) (Eukaryotes > Animals > Mammals > Lagomorpha)
The steps and any description are KEGG's general ones. This genome's genes are matched to them by orthology.

[Reaction sequence 1]
1) trans,trans-Farnesyl diphosphate => Presqualene diphosphate. 2 trans,trans-Farnesyl diphosphate <=> Diphosphate + Presqualene diphosphate (R00702, EC 2.5.1.21). Catalysed by farnesyl-diphosphate farnesyltransferase: FDFT1 (101517883).
2) Presqualene diphosphate => Squalene. Presqualene diphosphate + NADPH + H+ <=> Diphosphate + Squalene + NADP+ (R02872, EC 2.5.1.21). Catalysed by farnesyl-diphosphate farnesyltransferase: FDFT1.
3) Squalene => (S)-2,3-Epoxysqualene. Squalene + Oxygen + [Reduced NADPH---hemoprotein reductase] <=> (S)-2,3-Epoxysqualene + [Oxidized NADPH---hemoprotein reductase] + H2O (R02874, EC 1.14.14.17). Catalysed by squalene monooxygenase: SQLE (101531954).
4) (S)-2,3-Epoxysqualene <=> Lanosterol (R03199, EC 5.4.99.7). Catalysed by lanosterol synthase: LSS (101531461).
5) Lanosterol => 4,4-Dimethyl-5alpha-cholesta-8,14,24-trien-3beta-ol. Lanosterol + 3 [Reduced NADPH---hemoprotein reductase] + 3 Oxygen <=> 4,4-Dimethyl-5alpha-cholesta-8,14,24-trien-3beta-ol + Formate + 3 [Oxidized NADPH---hemoprotein reductase] + 4 H2O (R05640, EC 1.14.14.154). Catalysed by sterol 14alpha-demethylase: 101517639.
6) 4,4-Dimethyl-5alpha-cholesta-8,14,24-trien-3beta-ol => 14-Demethyllanosterol. 14-Demethyllanosterol + NADP+ <=> 4,4-Dimethyl-5alpha-cholesta-8,14,24-trien-3beta-ol + NADPH + H+ (R05639, EC 1.3.1.70). Catalysed by Delta14-sterol reductase: TM7SF2 (101534263); Delta14-sterol reductase (lamin-B receptor): LBR (101518604).
7) 14-Demethyllanosterol => 4alpha-Methylzymosterol-4-carboxylate. 14-Demethyllanosterol + 6 Ferrocytochrome b5 + 3 Oxygen + 6 H+ <=> 4alpha-Methylzymosterol-4-carboxylate + 6 Ferricytochrome b5 + 4 H2O (R07509, EC 1.14.18.9). Catalysed by methylsterol monooxygenase: MSMO1 (101534645).
8) 4alpha-Methylzymosterol-4-carboxylate => 3-Keto-4-methylzymosterol. 4alpha-Methylzymosterol-4-carboxylate + NADP+ <=> 3-Keto-4-methylzymosterol + NADPH + H+ + CO2 (R07494, EC 1.1.1.170). Catalysed by sterol-4alpha-carboxylate 3-dehydrogenase (decarboxylating): NSDHL (101523731).
9) 3-Keto-4-methylzymosterol => 4alpha-Methylzymosterol. 3-Keto-4-methylzymosterol + NADPH + H+ <=> 4alpha-Methylzymosterol + NADP+ (R07495, EC 1.1.1.270). Catalysed by 17beta-estradiol 17-dehydrogenase / 3beta-hydroxysteroid 3-dehydrogenase: HSD17B7 (101524723).
10) 4alpha-Methylzymosterol => 4alpha-Carboxy-5alpha-cholesta-8,24-dien-3beta-ol. 4alpha-Methylzymosterol + 6 Ferrocytochrome b5 + 3 Oxygen + 6 H+ <=> 4alpha-Carboxy-5alpha-cholesta-8,24-dien-3beta-ol + 6 Ferricytochrome b5 + 4 H2O (R12403, EC 1.14.18.9). Catalysed by methylsterol monooxygenase: MSMO1.
11) 4alpha-Carboxy-5alpha-cholesta-8,24-dien-3beta-ol => Zymosterone. 4alpha-Carboxy-5alpha-cholesta-8,24-dien-3beta-ol + NADP+ <=> Zymosterone + NADPH + H+ + CO2 (R12404, EC 1.1.1.170). Catalysed by sterol-4alpha-carboxylate 3-dehydrogenase (decarboxylating): NSDHL.
12) Zymosterone => Zymosterol. Zymosterone + NADPH + H+ <=> Zymosterol + NADP+ (R12405, EC 1.1.1.270). Catalysed by 17beta-estradiol 17-dehydrogenase / 3beta-hydroxysteroid 3-dehydrogenase: HSD17B7.
13) Zymosterol <=> 5alpha-Cholest-8-en-3beta-ol. Zymosterol + NADPH + H+ <=> 5alpha-Cholest-8-en-3beta-ol + NADP+ (R07498, EC 1.3.1.72). Catalysed by Delta24-sterol reductase: DHCR24 (101528234).
14) 5alpha-Cholest-8-en-3beta-ol => Lathosterol. Lathosterol <=> 5alpha-Cholest-8-en-3beta-ol (R03353, EC 5.3.3.5). Catalysed by cholestenol Delta-isomerase: EBP (101532215).
15) Lathosterol => 7-Dehydrocholesterol. Lathosterol + 2 Ferrocytochrome b5 + Oxygen + 2 H+ <=> 7-Dehydrocholesterol + 2 Ferricytochrome b5 + 2 H2O (R07215, EC 1.14.19.20). Catalysed by Delta7-sterol 5-desaturase: SC5D (101524086).
16) 7-Dehydrocholesterol => Cholesterol. Cholesterol + NAD+ <=> 7-Dehydrocholesterol + NADH + H+ (R01451, EC 1.3.1.21). Catalysed by 7-dehydrocholesterol reductase: DHCR7 (101520708). Alternatively: Cholesterol + NADP+ <=> 7-Dehydrocholesterol + NADPH + H+ (R01456, EC 1.3.1.21). Catalysed by 7-dehydrocholesterol reductase: DHCR7.

[Reaction sequence 2]
1) 7-Dehydrocholesterol => Vitamin D3. 7-Dehydrocholesterol + hn <=> Vitamin D3 (R03311). Non-enzymatic.
2) Vitamin D3 => Calcidiol. Calcidiol + [Oxidized NADPH---hemoprotein reductase] + H2O <=> Vitamin D3 + [Reduced NADPH---hemoprotein reductase] + Oxygen (R03611, EC 1.14.14.24). Catalysed by vitamin D 25-hydroxylase: 101521015.
3) Calcidiol => Calcitriol. Calcidiol + 2 Reduced adrenal ferredoxin + 2 H+ + Oxygen <=> Calcitriol + Oxidized adrenal ferredoxin + H2O (R03610, EC 1.14.15.18). Catalysed by calcidiol 1-monooxygenase (25-hydroxyvitamin D3 1alpha-hydroxylase): 101530921.

[Further reactions]
- Obtusifoliol => 4alpha-Methyl-5alpha-ergosta-8,14,24(28)-trien-3beta-ol. Obtusifoliol + 3 [Reduced NADPH---hemoprotein reductase] + 3 Oxygen <=> 4alpha-Methyl-5alpha-ergosta-8,14,24(28)-trien-3beta-ol + Formate + 3 [Oxidized NADPH---hemoprotein reductase] + 4 H2O (R05731, EC 1.14.14.154). Catalysed by sterol 14alpha-demethylase: 101517639.
- 4alpha-Methyl-5alpha-ergosta-8,14,24(28)-trien-3beta-ol => 4alpha-Methylfecosterol. 4alpha-Methyl-5alpha-ergosta-8,14,24(28)-trien-3beta-ol + NADPH + H+ <=> 4alpha-Methylfecosterol + NADP+ (R07483, EC 1.3.1.70). Catalysed by Delta14-sterol reductase: TM7SF2.
- 4alpha-Methylfecosterol <=> 24-Methylenelophenol (R07484, EC 5.3.3.5). Catalysed by cholestenol Delta-isomerase: EBP.
- Delta7-Avenasterol => 5-Dehydroavenasterol. Delta7-Avenasterol + 2 Ferrocytochrome b5 + Oxygen + 2 H+ <=> 5-Dehydroavenasterol + 2 Ferricytochrome b5 + 2 H2O (R07486, EC 1.14.19.20). Catalysed by Delta7-sterol 5-desaturase: SC5D.
- 5-Dehydroavenasterol <=> Isofucosterol (R07487, EC 1.3.1.21). Catalysed by 7-dehydrocholesterol reductase: DHCR7.
- Isofucosterol => beta-Sitosterol. Isofucosterol + NADPH + H+ <=> beta-Sitosterol + NADP+ (R07488, EC 1.3.1.-). Catalysed by Delta24-sterol reductase: DHCR24.
- Episterol => 5-Dehydroepisterol. Episterol + 2 Ferrocytochrome b5 + Oxygen + 2 H+ <=> 5-Dehydroepisterol + 2 Ferricytochrome b5 + 2 H2O (R07491, EC 1.14.19.20). Catalysed by Delta7-sterol 5-desaturase: SC5D.
- 5-Dehydroepisterol <=> 24-Methylenecholesterol (R07492, EC 1.3.1.21). Catalysed by 7-dehydrocholesterol reductase: DHCR7.
- 24-Methylenecholesterol => Campesterol. 24-Methylenecholesterol + NADPH + H+ <=> Campesterol + NADP+ (R07493, EC 1.3.1.-). Catalysed by Delta24-sterol reductase: DHCR24.
- Episterol => 5,7,24(28)-Ergostatrienol. Episterol + 2 Ferrocytochrome b5 + Oxygen + 2 H+ <=> 5,7,24(28)-Ergostatrienol + 2 Ferricytochrome b5 + 2 H2O (R07505). Catalysed by Delta7-sterol 5-desaturase: SC5D.
- 24-Methylenecholesterol => 24-epi-Campesterol. 24-Methylenecholesterol + NADPH + H+ <=> 24-epi-Campesterol + NADP+ (R11096, EC 1.3.1.-). Catalysed by Delta24-sterol reductase: DHCR24.
- Lanosterol <=> 24,25-Dihydrolanosterol. Lanosterol + NADPH + H+ <=> 24,25-Dihydrolanosterol + NADP+ (R03689, EC 1.3.1.72). Catalysed by Delta24-sterol reductase: DHCR24.
- Lanosterol => 4,4-Dimethyl-5alpha-cholesta-8,14,24-trien-3beta-ol. Lanosterol + 6 Reduced ferredoxin + 6 H+ + 3 Oxygen <=> 4,4-Dimethyl-5alpha-cholesta-8,14,24-trien-3beta-ol + Formate + 6 Oxidized ferredoxin + 4 H2O (R12323, EC 1.14.15.36). Catalysed by sterol 14alpha-demethylase: 101517639.
- 14-Demethyllanosterol <=> 4,4-Dimethyl-5alpha-cholesta-8-en-3beta-ol. 14-Demethyllanosterol + NADPH + H+ <=> 4,4-Dimethyl-5alpha-cholesta-8-en-3beta-ol + NADP+ (R07499, EC 1.3.1.72). Catalysed by Delta24-sterol reductase: DHCR24.
- Zymosterol <=> 5alpha-Cholesta-7,24-dien-3beta-ol (R04804, EC 5.3.3.5). Catalysed by cholestenol Delta-isomerase: EBP.
- 7-Dehydrodesmosterol <=> 7-Dehydrocholesterol. 7-Dehydrodesmosterol + NADPH + H+ <=> 7-Dehydrocholesterol + NADP+ (R07507, EC 1.3.1.72). Catalysed by Delta24-sterol reductase: DHCR24.
- Lathosterol <=> 5alpha-Cholesta-7,24-dien-3beta-ol. Lathosterol + NADP+ <=> 5alpha-Cholesta-7,24-dien-3beta-ol + NADPH + H+ (R05703, EC 1.3.1.72). Catalysed by Delta24-sterol reductase: DHCR24.
- Cholesterol <=> Desmosterol. Cholesterol + NADP+ <=> Desmosterol + H+ + NADPH (R01457, EC 1.3.1.72). Catalysed by Delta24-sterol reductase: DHCR24.
- Cholesterol <=> Cholesterol ester. Acyl-CoA + Cholesterol <=> CoA + Cholesterol ester (R01461, EC 2.3.1.26). Catalysed by sterol O-acyltransferase: SOAT2 (101522712), SOAT1 (101524678).
- Cholesterol ester => Cholesterol. Cholesterol ester + H2O <=> Cholesterol + Fatty acid (R01462, EC 3.1.1.13). Catalysed by lysosomal acid lipase/cholesteryl ester hydrolase: LIPA (101528217); bile salt-stimulated lipase: CEL (101520203).
- Calcidiol => Secalciferol. Calcidiol + 2 Reduced adrenal ferredoxin + 2 H+ + Oxygen <=> Secalciferol + 2 Oxidized adrenal ferredoxin + H2O (R09516, EC 1.14.15.16). Catalysed by vitamin D3 24-hydroxylase: 101526808.
- Calcitriol => Calcitetrol. Calcitriol + 2 Reduced adrenal ferredoxin + 2 H+ + Oxygen <=> Calcitetrol + 2 Oxidized adrenal ferredoxin + H2O (R09515, EC 1.14.15.16). Catalysed by vitamin D3 24-hydroxylase: 101526808.

The pathway described above: Steroid biosynthesis - Ochotona princeps (American pika)
KEGG pathway opi00100
Class: Metabolism > Lipid metabolism

[Modules complete in this genome]
- Cholecalciferol biosynthesis (M00103)
- Cholesterol biosynthesis, FPP => cholesterol (M00101)
